Organism: Pseudochrobactrum asaccharolyticum. Proteins placed by automatic annotation (unreviewed entries).

Sub-pathway: L-kynurenine from L-tryptophan
Step 1 of 2: tryptophan 2,3-dioxygenase (EC 1.13.11.11). Genes: kynA (DFR47_103408, A0A366E2U5)
  L-tryptophan + O2 = N-formyl-L-kynurenine [RHEA:24536]

Pathway: L-tryptophan degradation via kynurenine pathway (amino-acid degradation) in Pseudochrobactrum asaccharolyticum.
